# Ext2
Organism: Mus musculus (translated from human by orthology)
Evidence: text mining, prediction, high-throughput screens or automatic expansion of pathway diagrams; not curated as such by hand
Identifier: P70428
Protein name: Exostosin-2

Text-mined or predicted regulation:
- Transcription factors without a cited paper, each regulates transcription of Ext2: Ctcf [ENCODE-proximal, PAZAR, ReMap, DoRothEA confidence B]; E2f2 [RegNetwork, TRED, DoRothEA confidence D]; Egr1, Esr1, Ets1, Foxa1, Hnf4a, Spi1, Tfap2c [PAZAR, DoRothEA confidence D]; Gata2 [HOCOMOCO, PAZAR, DoRothEA confidence C]; Gata3 [JASPAR, PAZAR, DoRothEA confidence C]; Hoxa9, Satb1 [ReMap, DoRothEA confidence D]; Stat1 [ARACNe-GTEx, PAZAR, DoRothEA confidence D]